L-proline degradation into L-glutamate in Castor canadensis

Class: Amino-acid degradation. Proteins placed by automatic annotation (unreviewed entries).

Sub-pathway: L-glutamate from L-proline
Step 2 of 2: L-glutamate gamma-semialdehyde dehydrogenase (EC 1.2.1.88). Genes: Aldh4a1 (A0A250Y313)
  L-glutamate 5-semialdehyde + NAD(+) + H2O = L-glutamate + NADH + 2 H(+) [RHEA:30235]
